Organism: Paenibacillus cellulosilyticus. Proteins placed by automatic annotation (unreviewed entries).

Sub-pathway: phosphatidylglycerol from CDP-diacylglycerol
Step 1 of 2: CDP-diacylglycerol--glycerol-3-phosphate 1-phosphatidyltransferase (EC 2.7.8.5). Genes: DFQ01_11153 (A0A2V2YS61), DFQ01_103370 (A0A2V2YXI7)
  a CDP-1,2-diacyl-sn-glycerol + sn-glycerol 3-phosphate = a 1,2-diacyl-sn-glycero-3-phospho-(1'-sn-glycero-3'-phosphate) + CMP + H(+) [RHEA:12593]

Not placed at a step:
Other members. Genes: DFQ01_101102 (A0A2V2Z8F3)

Pathway: phosphatidylglycerol biosynthesis (phospholipid metabolism) in Paenibacillus cellulosilyticus.
